Organism: Triticum aestivum
Source: MapMan bin assignment (PLAZA 5.0)

Component a/SPO11 (6):
LOC123122862, LOC123165214, LOC123105053, LOC123113348, LOC123160176, LOC123147307

Component b/MTOP6b (3):
- LOC123156564 (type 2 DNA topoisomerase 6 subunit B-like)
- LOC123148545 (type 2 DNA topoisomerase 6 subunit B-like)
- LOC123164451 (type 2 DNA topoisomerase 6 subunit B-like)

Accessory component MIDGET (3):
LOC123143785 LOC123132237 LOC123136281

Accessory component RHL1 (3):
- TraesCS7B03G1311000
- TraesCS7D03G1295200
- LOC123149883 (DNA-binding protein RHL1)

MapMan bin: Cell cycle organisation > mitosis and meiosis > meiotic recombination > meiotic double strand break initiation > meiotic topoisomerase-VI complex
Identifier: 13.3.5.2.1
Parent bin: Cell cycle organisation > mitosis and meiosis > meiotic recombination > meiotic double strand break initiation
Child terms with annotated genes: Cell cycle organisation > mitosis and meiosis > meiotic recombination > meiotic double strand break initiation > meiotic topoisomerase-VI complex > component a/SPO11 (6); Cell cycle organisation > mitosis and meiosis > meiotic recombination > meiotic double strand break initiation > meiotic topoisomerase-VI complex > component b/MTOP6b (3); Cell cycle organisation > mitosis and meiosis > meiotic recombination > meiotic double strand break initiation > meiotic topoisomerase-VI complex > accessory component MIDGET (3); Cell cycle organisation > mitosis and meiosis > meiotic recombination > meiotic double strand break initiation > meiotic topoisomerase-VI complex > accessory component RHL1 (3)
